Organism: Halobacteroides halobius DSM 5150. Proteins placed by automatic annotation (unreviewed entries).

Sub-pathway: IMP from 5-formamido-1-(5-phospho-D-ribosyl)imidazole-4-carboxamide
Step 1 of 1: IMP cyclohydrolase (EC 3.5.4.10); phosphoribosylaminoimidazolecarboxamide formyltransferase (EC 2.1.2.3). Genes: purH (Halha_2582, L0KBS2)
  IMP + H2O = 5-formamido-1-(5-phospho-D-ribosyl)imidazole-4-carboxamide [RHEA:18445]
  (6R)-10-formyltetrahydrofolate + 5-amino-1-(5-phospho-beta-D-ribosyl)imidazole-4-carboxamide = 5-formamido-1-(5-phospho-D-ribosyl)imidazole-4-carboxamide + (6S)-5,6,7,8-tetrahydrofolate [RHEA:22192]

Sub-pathway: N(1)-(5-phospho-D-ribosyl)glycinamide from 5-phospho-alpha-D-ribose 1-diphosphate
Step 1 of 2: amidophosphoribosyltransferase (EC 2.4.2.14). Genes: purF (Halha_2585, L0KDL2)
  5-phospho-beta-D-ribosylamine + L-glutamate + diphosphate = 5-phospho-alpha-D-ribose 1-diphosphate + L-glutamine + H2O [RHEA:14905]
Step 2 of 2: phosphoribosylamine--glycine ligase (EC 6.3.4.13). Genes: purD (Halha_2590, L0KDL5)
  5-phospho-beta-D-ribosylamine + glycine + ATP = N(1)-(5-phospho-beta-D-ribosyl)glycinamide + ADP + phosphate + H(+) [RHEA:17453]

Sub-pathway: N(2)-formyl-N(1)-(5-phospho-D-ribosyl)glycinamide from N(1)-(5-phospho-D-ribosyl)glycinamide (10-formyl THF route)
Step 1 of 1: phosphoribosylglycinamide formyltransferase 1 (EC 2.1.2.2). Genes: purN (Halha_2583, L0KAY3)
  N(1)-(5-phospho-beta-D-ribosyl)glycinamide + (6R)-10-formyltetrahydrofolate = N(2)-formyl-N(1)-(5-phospho-beta-D-ribosyl)glycinamide + (6S)-5,6,7,8-tetrahydrofolate + H(+) [RHEA:15053]

Sub-pathway: 5-amino-1-(5-phospho-D-ribosyl)imidazole from N(2)-formyl-N(1)-(5-phospho-D-ribosyl)glycinamide
Step 2 of 2: phosphoribosylformylglycinamidine cyclo-ligase (EC 6.3.3.1). Genes: purM (Halha_2584, L0KEG9)
  2-formamido-N(1)-(5-O-phospho-beta-D-ribosyl)acetamidine + ATP = 5-amino-1-(5-phospho-beta-D-ribosyl)imidazole + ADP + phosphate + H(+) [RHEA:23032]

Sub-pathway: 5-amino-1-(5-phospho-D-ribosyl)imidazole-4-carboxylate from 5-amino-1-(5-phospho-D-ribosyl)imidazole (N5-CAIR route)
Step 1 of 2: 5-(carboxyamino)imidazole ribonucleotide synthase (EC 6.3.4.18). Genes: purK (Halha_2589, L0KEH3)
  5-amino-1-(5-phospho-beta-D-ribosyl)imidazole + hydrogencarbonate + ATP = 5-carboxyamino-1-(5-phospho-D-ribosyl)imidazole + ADP + phosphate + 2 H(+) [RHEA:19317]
Step 2 of 2: 5-(carboxyamino)imidazole ribonucleotide mutase (EC 5.4.99.18). Genes: purE (Halha_2588, L0KAY8)
  5-carboxyamino-1-(5-phospho-D-ribosyl)imidazole + H(+) = 5-amino-1-(5-phospho-D-ribosyl)imidazole-4-carboxylate [RHEA:13193]

Sub-pathway: 5-amino-1-(5-phospho-D-ribosyl)imidazole-4-carboxamide from 5-amino-1-(5-phospho-D-ribosyl)imidazole-4-carboxylate
Step 1 of 2: phosphoribosylaminoimidazolesuccinocarboxamide synthase (EC 6.3.2.6). Genes: purC (Halha_2586, L0KD36)
  5-amino-1-(5-phospho-D-ribosyl)imidazole-4-carboxylate + L-aspartate + ATP = (2S)-2-[5-amino-1-(5-phospho-beta-D-ribosyl)imidazole-4-carboxamido]succinate + ADP + phosphate + 2 H(+) [RHEA:22628]
Step 2 of 2: adenylosuccinate lyase (EC 4.3.2.2). Genes: Halha_2596 (L0KDM0)
  N(6)-(1,2-dicarboxyethyl)-AMP = fumarate + AMP [RHEA:16853]
  (2S)-2-[5-amino-1-(5-phospho-beta-D-ribosyl)imidazole-4-carboxamido]succinate = 5-amino-1-(5-phospho-beta-D-ribosyl)imidazole-4-carboxamide + fumarate [RHEA:23920]

Pathway: IMP biosynthesis via de novo pathway (purine metabolism) in Halobacteroides halobius DSM 5150.
